Organism: Chenopodium quinoa
Source: MapMan bin assignment (MapMan store resource 546)

Genes assigned to this bin (1):
- aur62029021-ra

MapMan bin: Phytohormone action > abscisic acid > perception and signalling > receptor activities > cytoplasm-localized receptor complex > regulatory phosphatase component
Identifier: 11.1.2.1.1.2
Parent bin: Phytohormone action > abscisic acid > perception and signalling > receptor activities > cytoplasm-localized receptor complex
